Central Metabolism in Pelagibaca abyssi JLT2014
Subsystem of EMBL GEMs Pelagibaca abyssi JLT2014, a genome-scale metabolic model of Pelagibaca abyssi JLT2014. It holds 4 reactions and 7 genes.
The model file names no subsystems; reactions are grouped by the subsystem or pathway that their identifiers have in BiGG, VMH, KEGG or MetaCyc, so a group may be only a fragment of its pathway.

reaction | equation | compartment | EC | gene rule | PMID
Glycerol-3-phosphate dehydrogenase (FAD) | FAD + Glycerol 3-phosphate → Dihydroxyacetone phosphate + FADH2 | cytosol | 1.1.99.5 | WP_076694637.1 or WP_076697507.1 | -
Inositol 2-dehydrogenase | Myo-Inositol + NAD+ → H+ + NADH + 2-Inosose | cytosol | 1.1.1.18 | WP_076698733.1 or WP_076698745.1 | -
3-oxoacid CoA-transferase (Succinyl-CoA: acetoacetate) | Acetoacetate + Succinyl-CoA → Acetoacetyl-CoA + Succinate | cytosol | 2.8.3.5 | WP_076696159.1 or WP_076696161.1 or (WP_076696159.1 and WP_076696161.1) | -
Pyruvate,phosphate dikinase. | ATP + Phosphate + Pyruvate → AMP + H+ + Phosphoenolpyruvate + Diphosphate | cytosol | 2.7.9.1 | WP_076696288.1 | -